Pantothenate/CoA biosynthesis in Thermoleophilum album YS-3

Genome GCF_028867705.1 (Actinomycetota); 6 of 13 orthologous groups present.

- PanB, Ketopantoate hydroxymethyltransferase (COG0413; EC 2.1.2.11): JDY09_RS05945 (WP_274716010.1, 311 aa)
- PanD, Aspartate 1-decarboxylase (COG0853; EC 4.1.1.11): JDY09_RS05940 (WP_274716009.1, 122 aa)
- PanC, Pantothenate synthetase (pantoate--beta-alanine ligase, AMP-forming) (COG0414; EC 6.3.2.1): JDY09_RS05935 (WP_274716008.1, 285 aa)
- CoaBC, Phosphopantothenoylcysteine synthetase (COG0452; EC 4.1.1.36;EC 6.3.2.5): JDY09_RS05290 (WP_274715888.1, 431 aa), JDY09_RS07975 (WP_274716403.1, 246 aa)
- CoaD, Phosphopantetheine adenylyltransferase (COG0669; EC 2.7.7.3): JDY09_RS03990 (WP_274717759.1, 166 aa)
- CoaE, Dephospho-CoA kinase (COG0237; EC 2.7.1.24): JDY09_RS05980 (WP_274716017.1, 211 aa)
Not found in this genome: PanE (COG1893), GadA (COG0076), aPPS (COG1701), CoaA (COG1072), PanK (COG5146), PoK (COG1829), CAB4 (COG1019)
